A KEGG organism pathway
Organism: Brevibacillus humidisoli (Prokaryotes > Bacteria > Bacilli > Brevibacillus)
Genes are placed on KEGG's reference pathway by orthology. The organism may not use every step.

Reaction sequence 1 (genes listed for only part of it)
(1) Palmitoyl-CoA => trans-Hexadec-2-enoyl-CoA. Palmitoyl-CoA + FAD <=> trans-Hexadec-2-enoyl-CoA + FADH2 (R01279, EC 1.3.8.7). Catalysed by acyl-CoA dehydrogenase: LOK74_11200, LOK74_11270.
(2) trans-Hexadec-2-enoyl-CoA <=> (S)-3-Hydroxyhexadecanoyl-CoA. (S)-3-Hydroxyhexadecanoyl-CoA <=> trans-Hexadec-2-enoyl-CoA + H2O (R04738, EC 4.2.1.17). Catalysed by enoyl-CoA hydratase: LOK74_13735.
(3) (S)-3-Hydroxyhexadecanoyl-CoA <=> 3-Oxopalmitoyl-CoA. (S)-3-Hydroxyhexadecanoyl-CoA + NAD+ <=> 3-Oxopalmitoyl-CoA + NADH + H+ (R04737, EC 1.1.1.35). Catalysed by 3-hydroxyacyl-CoA dehydrogenase: LOK74_17135.
(4) 3-Oxopalmitoyl-CoA <=> Tetradecanoyl-CoA + Acetyl-CoA. Tetradecanoyl-CoA + Acetyl-CoA <=> CoA + 3-Oxopalmitoyl-CoA (R03991, EC 2.3.1.16). Catalysed by acetyl-CoA acyltransferase: LOK74_17130.
(5) Tetradecanoyl-CoA => trans-Tetradec-2-enoyl-CoA. Tetradecanoyl-CoA + FAD <=> trans-Tetradec-2-enoyl-CoA + FADH2 (R03990, EC 1.3.8.7). Catalysed by acyl-CoA dehydrogenase: LOK74_11200, LOK74_11270.
(6) trans-Tetradec-2-enoyl-CoA <=> (S)-3-Hydroxytetradecanoyl-CoA. (S)-3-Hydroxytetradecanoyl-CoA <=> trans-Tetradec-2-enoyl-CoA + H2O (R04740, EC 4.2.1.17). Catalysed by enoyl-CoA hydratase: LOK74_13735.
(7) (S)-3-Hydroxytetradecanoyl-CoA <=> 3-Oxotetradecanoyl-CoA. (S)-3-Hydroxytetradecanoyl-CoA + NAD+ <=> 3-Oxotetradecanoyl-CoA + NADH (R04739, EC 1.1.1.35). Catalysed by 3-hydroxyacyl-CoA dehydrogenase: LOK74_17135.
(8) 3-Oxotetradecanoyl-CoA <=> Lauroyl-CoA + Acetyl-CoA. Lauroyl-CoA + Acetyl-CoA <=> CoA + 3-Oxotetradecanoyl-CoA (R03858, EC 2.3.1.16). Catalysed by acetyl-CoA acyltransferase: LOK74_17130.
(9) Lauroyl-CoA => 2-trans-Dodecenoyl-CoA. Lauroyl-CoA + FAD <=> 2-trans-Dodecenoyl-CoA + FADH2 (R03857, EC 1.3.8.7). Catalysed by acyl-CoA dehydrogenase: LOK74_11200, LOK74_11270.
(10) 2-trans-Dodecenoyl-CoA <=> (S)-3-Hydroxydodecanoyl-CoA. (S)-3-Hydroxydodecanoyl-CoA <=> 2-trans-Dodecenoyl-CoA + H2O (R04170, EC 4.2.1.17). Catalysed by enoyl-CoA hydratase: LOK74_13735.
(11) (S)-3-Hydroxydodecanoyl-CoA <=> 3-Oxododecanoyl-CoA. (S)-3-Hydroxydodecanoyl-CoA + NAD+ <=> 3-Oxododecanoyl-CoA + NADH + H+ (R04741, EC 1.1.1.35). Catalysed by 3-hydroxyacyl-CoA dehydrogenase: LOK74_17135.
(12) 3-Oxododecanoyl-CoA <=> Decanoyl-CoA + Acetyl-CoA. Decanoyl-CoA + Acetyl-CoA <=> CoA + 3-Oxododecanoyl-CoA (R04742, EC 2.3.1.16). Catalysed by acetyl-CoA acyltransferase: LOK74_17130.
(13) Decanoyl-CoA => trans-Dec-2-enoyl-CoA. Decanoyl-CoA + FAD <=> trans-Dec-2-enoyl-CoA + FADH2 (R04754, EC 1.3.8.7). Catalysed by acyl-CoA dehydrogenase: LOK74_11200, LOK74_11270.
(14) trans-Dec-2-enoyl-CoA <=> (S)-Hydroxydecanoyl-CoA. (S)-Hydroxydecanoyl-CoA <=> trans-Dec-2-enoyl-CoA + H2O (R04744, EC 4.2.1.17). Catalysed by enoyl-CoA hydratase: LOK74_13735.
(15) (S)-Hydroxydecanoyl-CoA <=> 3-Oxodecanoyl-CoA. (S)-Hydroxydecanoyl-CoA + NAD+ <=> 3-Oxodecanoyl-CoA + NADH + H+ (R04743, EC 1.1.1.35). Catalysed by 3-hydroxyacyl-CoA dehydrogenase: LOK74_17135.
(16) 3-Oxodecanoyl-CoA <=> Octanoyl-CoA + Acetyl-CoA. Octanoyl-CoA + Acetyl-CoA <=> CoA + 3-Oxodecanoyl-CoA (R03778, EC 2.3.1.16). Catalysed by acetyl-CoA acyltransferase: LOK74_17130.
(17) Octanoyl-CoA => trans-Oct-2-enoyl-CoA. Octanoyl-CoA + FAD <=> trans-Oct-2-enoyl-CoA + FADH2 (R03777, EC 1.3.8.7). Catalysed by acyl-CoA dehydrogenase: LOK74_11200, LOK74_11270.
(18) trans-Oct-2-enoyl-CoA <=> (S)-3-Hydroxyoctanoyl-CoA. (S)-3-Hydroxyoctanoyl-CoA <=> trans-Oct-2-enoyl-CoA + H2O (R04746, EC 4.2.1.17). Catalysed by enoyl-CoA hydratase: LOK74_13735.
(19) (S)-3-Hydroxyoctanoyl-CoA <=> 3-Oxooctanoyl-CoA. (S)-3-Hydroxyoctanoyl-CoA + NAD+ <=> 3-Oxooctanoyl-CoA + NADH + H+ (R04745, EC 1.1.1.35). Catalysed by 3-hydroxyacyl-CoA dehydrogenase: LOK74_17135.
(20) 3-Oxooctanoyl-CoA <=> Hexanoyl-CoA + Acetyl-CoA. Hexanoyl-CoA + Acetyl-CoA <=> CoA + 3-Oxooctanoyl-CoA (R04747, EC 2.3.1.16). Catalysed by acetyl-CoA acyltransferase: LOK74_17130.
(21) Hexanoyl-CoA => trans-Hex-2-enoyl-CoA. Hexanoyl-CoA + FAD <=> trans-Hex-2-enoyl-CoA + FADH2 (R04751, EC 1.3.8.1, 1.3.8.7). Catalysed by butyryl-CoA dehydrogenase: LOK74_19560; acyl-CoA dehydrogenase: LOK74_11200, LOK74_11270.
(22) trans-Hex-2-enoyl-CoA <=> (S)-Hydroxyhexanoyl-CoA. Reaction R04749. No gene is listed for this step.
(23) (S)-Hydroxyhexanoyl-CoA <=> 3-Oxohexanoyl-CoA. (S)-Hydroxyhexanoyl-CoA + NAD+ <=> 3-Oxohexanoyl-CoA + NADH + H+ (R04748, EC 1.1.1.35). Catalysed by 3-hydroxyacyl-CoA dehydrogenase: LOK74_17135.
(24) 3-Oxohexanoyl-CoA <=> Butanoyl-CoA + Acetyl-CoA. Acetyl-CoA + Butanoyl-CoA <=> CoA + 3-Oxohexanoyl-CoA (R01177, EC 2.3.1.16, 2.3.1.9). Catalysed by acetyl-CoA C-acetyltransferase: LOK74_11190, LOK74_11280, LOK74_13760, LOK74_19360, LOK74_19575; acetyl-CoA acyltransferase: LOK74_17130.
(25) Butanoyl-CoA => Crotonoyl-CoA. Butanoyl-CoA + FAD <=> FADH2 + Crotonoyl-CoA (R01175, EC 1.3.8.1, 1.3.8.7). Catalysed by butyryl-CoA dehydrogenase: LOK74_19560; acyl-CoA dehydrogenase: LOK74_11200, LOK74_11270.
(26) Crotonoyl-CoA <=> (S)-3-Hydroxybutanoyl-CoA. (S)-3-Hydroxybutanoyl-CoA <=> Crotonoyl-CoA + H2O (R03026, EC 4.2.1.17). Catalysed by enoyl-CoA hydratase: LOK74_13735.
(27) (S)-3-Hydroxybutanoyl-CoA <=> Acetoacetyl-CoA. (S)-3-Hydroxybutanoyl-CoA + NAD+ <=> Acetoacetyl-CoA + NADH + H+ (R01975, EC 1.1.1.35). Catalysed by 3-hydroxyacyl-CoA dehydrogenase: LOK74_17135.
(28) Acetoacetyl-CoA <=> Acetyl-CoA. 2 Acetyl-CoA <=> CoA + Acetoacetyl-CoA (R00238, EC 2.3.1.16, 2.3.1.9). Catalysed by acetyl-CoA C-acetyltransferase: LOK74_11190, LOK74_11280, LOK74_13760, LOK74_19360, LOK74_19575; acetyl-CoA acyltransferase: LOK74_17130.

Further reactions
  Hexadecanoic acid <=> Palmitoyl-CoA. ATP + Hexadecanoic acid + CoA <=> AMP + Palmitoyl-CoA + Diphosphate (R01280, EC 6.2.1.3). Catalysed by long-chain-fatty-acid---CoA ligase: LOK74_03415, LOK74_07935, LOK74_08850, LOK74_11240, LOK74_13750.
  Acyl-carrier protein + Long-chain fatty acid <=> Long-chain acyl-[acyl-carrier protein]. ATP + Long-chain fatty acid + Acyl-carrier protein <=> AMP + Diphosphate + Long-chain acyl-[acyl-carrier protein] (R01406, EC 6.2.1.20). Catalysed by acyl-[acyl-carrier-protein]-phospholipid O-acyltransferase / long-chain-fatty-acid--[acyl-carrier-protein] ligase: LOK74_14665.
  Primary alcohol <=> Aldehyde. Primary alcohol + NAD+ <=> Aldehyde + NADH + H+ (R00623, EC 1.1.1.1). Catalysed by S-(hydroxymethyl)glutathione dehydrogenase / alcohol dehydrogenase: LOK74_08395; alcohol dehydrogenase, propanol-preferring: adhP (LOK74_00405).

The pathway described above: Fatty acid degradation - Brevibacillus humidisoli
KEGG pathway bhui00071
Class: Metabolism > Lipid metabolism

Modules complete in this genome
  beta-Oxidation, acyl-CoA synthesis (M00086)
  beta-Oxidation (M00087)
